Arginine and proline metabolism in Corynebacterium phocae M408 89 1
Subsystem of EMBL GEMs Corynebacterium phocae M408 89 1, a genome-scale metabolic model of Corynebacterium phocae M408 89 1. It holds 22 reactions and 18 genes.
The model file names no subsystems; reactions are grouped by the subsystem or pathway that their identifiers have in BiGG, VMH, KEGG or MetaCyc, so a group may be only a fragment of its pathway.

reaction | equation | compartment | EC | gene rule | PMID
ACODA: Acetylornithine deacetylase | N2-Acetyl-L-ornithine + H2O → Acetate + Ornithine | cytosol | 3.5.1.16 | - | -
OCBT: Ornithine carbamoyltransferase | Carbamoyl phosphate + Ornithine ⇌ L-Citrulline + H+ + Phosphate | cytosol | 2.1.3.3 | WP_075734206.1 | -
ARGSS: Argininosuccinate synthase | L-Aspartate + ATP + L-Citrulline → AMP + N(omega)-(L-Arginino)succinate + H+ + Diphosphate | cytosol | 6.3.4.5 | WP_075734202.1 | -
ARGSL: Argininosuccinate lyase | N(omega)-(L-Arginino)succinate ⇌ L-Arginine + Fumarate | cytosol | 4.3.2.1 | WP_075734200.1 | -
ORNCD: Ornithine cyclodeaminase | Ornithine → Ammonium + L-Proline | cytosol | 4.3.1.12 | WP_075735320.1 | -
PROD2: Proline dehydrogenase | Flavin adenine dinucleotide oxidized + L-Proline → 1-Pyrroline-5-carboxylate + Flavin adenine dinucleotide reduced + H+ | cytosol | 1.5.99.8 | WP_075735322.1 | -
P5CD: 1-pyrroline-5-carboxylate dehydrogenase | 1-Pyrroline-5-carboxylate + 2 H2O + Nicotinamide adenine dinucleotide → L-Glutamate + H+ + Nicotinamide adenine dinucleotide - reduced | cytosol | 1.5.1.12 | WP_075735322.1 | -
ACGS: N-acetylglutamate synthase | Acetyl-CoA + L-Glutamate → N-Acetyl-L-glutamate + Coenzyme A + H+ | cytosol | 2.3.1.1 | WP_075734212.1 | -
ACGK: Acetylglutamate kinase | N-Acetyl-L-glutamate + ATP → N-Acetyl-L-glutamyl 5-phosphate + ADP | cytosol | 2.7.2.8 | WP_075734210.1 | -
AGPR: N-acetyl-g-glutamyl-phosphate reductase | N-Acetyl-L-glutamate 5-semialdehyde + Nicotinamide adenine dinucleotide phosphate + Phosphate ⇌ N-Acetyl-L-glutamyl 5-phosphate + H+ + Nicotinamide adenine dinucleotide phosphate - reduced | cytosol | 1.2.1.38 | WP_075734214.1 | -
ACOTA: Acetylornithine transaminase | N2-Acetyl-L-ornithine + 2-Oxoglutarate ⇌ N-Acetyl-L-glutamate 5-semialdehyde + L-Glutamate | cytosol | 2.6.1.11 | WP_075734208.1 | -
GLU5K: Glutamate 5-kinase | ATP + L-Glutamate → ADP + L-Glutamate 5-phosphate | cytosol | 2.7.2.11 | WP_075733182.1 | -
G5SD: Glutamate-5-semialdehyde dehydrogenase | L-Glutamate 5-phosphate + H+ + Nicotinamide adenine dinucleotide phosphate - reduced → L-Glutamate 5-semialdehyde + Nicotinamide adenine dinucleotide phosphate + Phosphate | cytosol | 1.2.1.41 | WP_075733194.1 | -
G5SADs: L-glutamate 5-semialdehyde dehydratase (spontaneous) | L-Glutamate 5-semialdehyde → 1-Pyrroline-5-carboxylate + H+ + H2O | cytosol | - | none (spontaneous) | -
P5CR: Pyrroline-5-carboxylate reductase | 1-Pyrroline-5-carboxylate + 2 H+ + Nicotinamide adenine dinucleotide phosphate - reduced → Nicotinamide adenine dinucleotide phosphate + L-Proline | cytosol | 1.5.1.2 | WP_075732648.1 | -
G5SD2: Glutamate 5 semialdehyde dehydrogenase | L-Glutamate 5-phosphate + H+ + Nicotinamide adenine dinucleotide - reduced → L-Glutamate 5-semialdehyde + Nicotinamide adenine dinucleotide + Phosphate | cytosol | 1.2.1.41 | WP_075733194.1 | -
AMPTASEPG: Aminopeptidase (pro-gly) | H2O + L-Prolinylglycine → Glycine + L-Proline | cytosol | - | WP_084559668.1 | -
CBPS: Carbamoyl-phosphate synthase (glutamine-hydrolysing) | 2 ATP + L-Glutamine + H2O + Bicarbonate → 2 ADP + Carbamoyl phosphate + L-Glutamate + 2 H+ + Phosphate | cytosol | 6.3.5.5 | WP_075733962.1 or WP_075733964.1 | -
PTRCTA: Putrescine Transaminase | 2-Oxoglutarate + Putrescine → 4-Aminobutanal + L-Glutamate | cytosol | 2.6.1.82 | - | -
ABUTD: Aminobutyraldehyde dehydrogenase | 4-Aminobutanal + H2O + Nicotinamide adenine dinucleotide → 4-Aminobutanoate + 2 H+ + Nicotinamide adenine dinucleotide - reduced | cytosol | 1.2.1.3 | WP_075736186.1 | -
SSALx: Succinate-semialdehyde dehydrogenase (NAD) | H2O + Nicotinamide adenine dinucleotide + Succinic semialdehyde → 2 H+ + Nicotinamide adenine dinucleotide - reduced + Succinate | cytosol | 1.2.1.24 | WP_075736186.1 or WP_075736190.1 | -
SSALy: Succinate-semialdehyde dehydrogenase (NADP) | H2O + Nicotinamide adenine dinucleotide phosphate + Succinic semialdehyde → 2 H+ + Nicotinamide adenine dinucleotide phosphate - reduced + Succinate | cytosol | 1.2.1.79 | WP_075735336.1 or WP_075736186.1 or WP_075736190.1 | -

Genes: WP_075736186.1, WP_075734210.1, WP_075734212.1, WP_075734208.1, WP_075734214.1, WP_084559668.1, WP_075734200.1, WP_075734202.1, WP_075733962.1, WP_075733964.1, WP_075733194.1, WP_075733182.1, WP_075734206.1, WP_075735320.1, WP_075735322.1, WP_075732648.1, WP_075736190.1, WP_075735336.1